Organism: Eragrostis curvula
Source: MapMan bin assignment (PLAZA 5.0)

Genes assigned to this bin (3):
- EJB05_44359
- EJB05_44366
- EJB05_57777

MapMan bin: RNA biosynthesis > RNA polymerase III-dependent transcription > TFIIIb transcription factor complex > component BDP1
Identifier: 15.4.3.2
Parent bin: RNA biosynthesis > RNA polymerase III-dependent transcription > TFIIIb transcription factor complex
